Oxidative phosphorylation in Silvibacterium bohemicum

Class: Energy metabolism. Proteins placed by automatic annotation (unreviewed entries).

Member: cytochrome-c oxidase (EC 7.1.1.9). Genes: HNQ77_004283 (A0A841K596), HNQ77_004430 (A0A841K793)
  4 Fe(II)-[cytochrome c] + O2 + 8 H(+)(in) = 4 Fe(III)-[cytochrome c] + 2 H2O + 4 H(+)(out) [RHEA:11436]
